Atrazine degradation in Krokinobacter sp. (strain 4H-3-7-5)
Subsystem of Path2Models BMID000000140497, a genome-scale metabolic model of Krokinobacter sp. (strain 4H-3-7-5). It holds 1 reaction and 2 genes.
The model assigns no subsystems; reactions are grouped by the KEGG pathway of their KEGG reaction, so a group may be only a fragment of its pathway. Arrows are two-way because the pipeline did not curate directions.

- 3 H(+) + urea-1-carboxylate + H2O <=> 2 CO(2) + 2 NH4(+) in the intracellular. urea-1-carboxylate amidohydrolase (EC 3.5.1.54), encoded by MetaCyc_GHAF_342_MONOMER or MetaCyc_GHAF_343_MONOMER.